Organism: Oryza sativa Japonica Group
Source: MapMan bin assignment (MapMan store resource 541)

Genes assigned to this bin (2):
- LOC4337866 (DNA-directed RNA polymerase V subunit 7)
- LOC107278405 (DNA-directed RNA polymerase V subunit 7)

MapMan bin: RNA biosynthesis > DNA-dependent RNA polymerase complexes > RNA polymerase IV complex > subunit NRPD7
Identifier: 15.1.4.6
Parent bin: RNA biosynthesis > DNA-dependent RNA polymerase complexes > RNA polymerase IV complex
